Malonyl-CoA biosynthesis in Aristophania vespae

Class: Lipid metabolism. Proteins placed by automatic annotation (unreviewed entries).

Sub-pathway: malonyl-CoA from acetyl-CoA
Step 1 of 1: biotin carboxylase (EC 6.3.4.14). Genes: accC (GT348_01670, A0A6P1NFE6)
  N(6)-biotinyl-L-lysyl-[protein] + hydrogencarbonate + ATP = N(6)-carboxybiotinyl-L-lysyl-[protein] + ADP + phosphate + H(+) [RHEA:13501]
Step 1 of 1: acetyl-CoA carboxytransferase (EC 2.1.3.15). Genes: accD (GT348_07020, A0A6P1NCH7), accA (GT348_02675, A0A6P1NHK4)
  N(6)-carboxybiotinyl-L-lysyl-[protein] + acetyl-CoA = N(6)-biotinyl-L-lysyl-[protein] + malonyl-CoA [RHEA:54728]
